Protein ubiquitination in Anser brachyrhynchus

Class: Protein modification. Proteins placed by automatic annotation (unreviewed entries).

Member: non-specific serine/threonine protein kinase (EC 2.7.11.1). Genes: DCAF1 (A0A8B9BBD4)
  L-seryl-[protein] + ATP = O-phospho-L-seryl-[protein] + ADP + H(+) [RHEA:17989]
  L-threonyl-[protein] + ATP = O-phospho-L-threonyl-[protein] + ADP + H(+) [RHEA:46608]
Member: small monomeric GTPase (EC 3.6.5.2). Genes: RAB40B (A0A8B9I0C5), RAB40C (A0A8B9I0Y7)
  GTP + H2O = GDP + phosphate + H(+) [RHEA:19669]
Member: non-specific serine/threonine protein kinase (EC 2.7.11.1). Genes: DCAF1 (A0A8B9BBF5)
  L-threonyl-[protein] + ATP = O-phospho-L-threonyl-[protein] + ADP + H(+) [RHEA:46608]
  L-seryl-[protein] + ATP = O-phospho-L-seryl-[protein] + ADP + H(+) [RHEA:17989]
Other members. Genes: CUL2 (A0A8B9B8G6), SYVN1 (A0A8B9B8T6), ENSABRG00000000393.1 (A0A8B9B8V0), TIPARP (A0A8B9B9C5), SPSB3 (A0A8B9B9Q8), CISH (A0A8B9BAR8), DTX2 (A0A8B9BAU2), SOCS5 (A0A8B9BBV0), SIAH1 (A0A8B9BCQ2), KLHL21 (A0A8B9BD20), FBXO43 (A0A8B9BD22), RNF2 (A0A8B9BE44), WWP2 (A0A8B9BEE9), LTN1 (A0A8B9BH53), ASB4 (A0A8B9BHN4), TULP4 (A0A8B9BI75), CBL (A0A8B9BIB9), ASB2 (A0A8B9BID7), KCTD21 (A0A8B9BJF6), KLHL3 (A0A8B9BJJ7), FBXO5 (A0A8B9BJP5), ENSABRG00000005237.1 (A0A8B9BKE7), ENSABRG00000005461.1 (A0A8B9BKS3), DTX4 (A0A8B9BLF7), MARCHF11 (A0A8B9BLK8), SOCS7 (A0A8B9BLS9), CUL4B (A0A8B9BNB7), ASB13 (A0A8B9BQB5), RNF43 (A0A8B9BQL9), KLHL17 (A0A8B9BR15), CBLB (A0A8B9BR33), SPSB1 (A0A8B9BS16), ENSABRG00000007975.1 (A0A8B9BSH8), UBE4B (A0A8B9BSU4), SPSB4 (A0A8B9BSV2), KLHL15 (A0A8B9BTD4), SMURF2 (A0A8B9BTF8), ITCH (A0A8B9BU12), PRKN (A0A8B9BU51), SOCS1 (A0A8B9BUI4), HECW1 (A0A8B9BW30), RAD18 (A0A8B9BWA7), ENSABRG00000009317.1 (A0A8B9BWK9), FBXO32 (A0A8B9BX48), ASB7 (A0A8B9BXM1), ASB9 (A0A8B9BYD3), ASB8 (A0A8B9BYM6), MYLIP (A0A8B9C080), RNF182 (A0A8B9C0F8), ASB11 (A0A8B9C0G0), SOCS2 (A0A8B9C0X1), UBR1 (A0A8B9C154), SOCS3 (A0A8B9C291), RNF152 (A0A8B9C383), SKP1 (A0A8B9C3L3), CUL4A (A0A8B9C471), MARCHF4 (A0A8B9C4I5), ASB3 (A0A8B9C6B0), HECTD1 (A0A8B9C7A1), SOCS4 (A0A8B9C7A6), SPOP (A0A8B9C7X2), ENSABRG00000013115.1 (A0A8B9C7Y5), HECW2 (A0A8B9C863), KLHL36 (A0A8B9C8E6), UBR2 (A0A8B9C8Q5), RNF20 (A0A8B9C8Z2), SH3RF3 (A0A8B9C8Z6), CRBN (A0A8B9C907), UBE4A (A0A8B9C987), UBE3A (A0A8B9C9K0), DCAF13 (A0A8B9C9L0), FBXL5 (A0A8B9CA07), UBA6 (A0A8B9CBW2), CUL5 (A0A8B9CCF4), HERC2 (A0A8B9CCP2), RNF41 (A0A8B9CCP5), WWP1 (A0A8B9CCZ1), KLHL22 (A0A8B9CD30), ASB5 (A0A8B9CDW8), RNF138 (A0A8B9CE10), ANAPC4 (A0A8B9CE52), MYCBP2 (A0A8B9CET6), TRIP12 (A0A8B9CF06), CHFR (A0A8B9CFT8), RNF185 (A0A8B9CG08), ASB1 (A0A8B9CGG3), WSB1 (A0A8B9CHC0), MIB1 (A0A8B9CHP9), SH3RF1 (A0A8B9CHS9), TRAF6 (A0A8B9CLN0), DTX1 (A0A8B9CN15), CUL3 (A0A8B9CNP3), CUL1 (A0A8B9CQD0), UHRF1 (A0A8B9CQH7), ENSABRG00000019630.1 (A0A8B9CQN4), SOCS6 (A0A8B9CQP9), WSB2 (A0A8B9CR90), SIAH2 (A0A8B9CRF2), NEDD4 (A0A8B9CRP1), RNF168 (A0A8B9CS28), RNF8 (A0A8B9CSB9), ANAPC2 (A0A8B9CSR6), ASB6 (A0A8B9CTV0), RNF114 (A0A8B9CU03), FBXO25 (A0A8B9CV87), UBAC1 (A0A8B9CW00), DDB1 (A0A8B9CW91), ZNRF3 (A0A8B9CWT9), ANAPC16 (A0A8B9CX02), ASB18 (A0A8B9CX82), KLHL25 (A0A8B9CX88), FBXO31 (A0A8B9CXI8), NEDD4L (A0A8B9CXJ4), ENSABRG00000021791.1 (A0A8B9CYC9), ENSABRG00000023130.1 (A0A8B9D204), UBR3 (A0A8B9D4L0), DTX3L (A0A8B9HYJ1), SMURF1 (A0A8B9I0M3), SIAH3 (A0A8B9I3S6), MIB2 (A0A8B9I3Z8), RNF146 (A0A8B9I4X1), ANAPC5 (A0A8B9I7W5), ASB12 (A0A8B9IAS7), PRPF19 (A0A8B9ICL8), RNF166 (A0A8B9ICM6)
